Lipopolysaccharide biosynthesis in Afipia clevelandensis ATCC 49720

Class: Bacterial outer membrane biogenesis. Proteins placed by automatic annotation (unreviewed entries).

Member: 3-deoxy-8-phosphooctulonate synthase (EC 2.5.1.55). Genes: kdsA (HMPREF9696_00779, K8PPR1)
  D-arabinose 5-phosphate + phosphoenolpyruvate + H2O = 3-deoxy-alpha-D-manno-2-octulosonate-8-phosphate + phosphate [RHEA:14053]
